# Integrin signaling - Cyprinus carpio (common carp)
KEGG pathway ccar04518
Organism: Cyprinus carpio (common carp) (Eukaryotes > Animals > Fishes > Cypriniformes)
The steps and any description are KEGG's general ones. This genome's genes are matched to them by orthology.

Interactions and regulation (reference wiring, genes placed by orthology):
- lamb4 group (lamb4, lama2, lamb1a, lamb1b, lamb2, lamb2l, lamb3, lamc2, 109065903 [LAMC3], 109058228 [LAMA1_2], 109055665 [LAMB1], 109069100 [LAMB1], 109064189 [LAMB2], 109066020 [LAMB2], 109046865 [LAMB3], 109107932 [LAMC2]) activates the complex of itgb1a/109058165 [ITGB1]/109075519 [ITGB1] + itga3b group (itga3b, 109045412 [ITGA3], 109053172 [ITGA3], 109099166 [ITGA3]).
- vcam1b/109047805 [VCAM1]/122135001 [VCAM1] activates the complex of itga9/109087208 [ITGA9] + itgb1a/109058165 [ITGB1]/109075519 [ITGB1].
- fn1a activates the complex of itgb1a/109058165 [ITGB1]/109075519 [ITGB1] + 109048350 [ITGA5]/109065256 [ITGA5].
- fn1a activates the complex of 109076847 [ITGAV] + itgb1a/109058165 [ITGB1]/109075519 [ITGB1].
- col1a1a group (col1a1a, col1a1b, rfng, col1a2, col2a1a, col9a1c, 109053879 [COL1A], 109063376 [COL1A], 109112418 [COL2A], 109071450 [COL4A], 109103567 [COL4A], 109105449 [COL6A]) activates the complex of itgb1a/109058165 [ITGB1]/109075519 [ITGB1] + itga1/109094053 [ITGA1].
- lamb4 group activates the complex of itgb1a/109058165 [ITGB1]/109075519 [ITGB1] + itga1/109094053 [ITGA1].
- col1a1a group activates the complex of itga2.2 group (itga2.2, 109070515 [ITGA2], 109087045 [ITGA2], 109111166 [ITGA2]) + itgb1a/109058165 [ITGB1]/109075519 [ITGB1].
- lamb4 group activates the complex of itga2.2 group + itgb1a/109058165 [ITGB1]/109075519 [ITGB1].
- chad/109099443 [CHAD] activates the complex of itga2.2 group + itgb1a/109058165 [ITGB1]/109075519 [ITGB1].
- reln/109099310 [RELN] activates the complex of itgb1a/109058165 [ITGB1]/109075519 [ITGB1] + itga3b group.
- thbs3a group (thbs3a, thbs3b, 109045955 [THBS2S], 109052908 [THBS2S], 109053455 [THBS2S], 109063977 [THBS2S], 109068626 [THBS2S], 109070866 [THBS2S], 109072127 [THBS2S], 109078821 [THBS2S], 109078823 [THBS2S], 109095799 [THBS2S], 109099274 [THBS2S], 109099283 [THBS2S], 109044909 [THBS1], 109108576 [THBS1], 109108577 [THBS1], 109113549 [THBS1]) activates the complex of itgb1a/109058165 [ITGB1]/109075519 [ITGB1] + itga3b group.
- lamb4 group activates the complex of itgb1a/109058165 [ITGB1]/109075519 [ITGB1] + itga6a group (itga6a, 109090549 [ITGA6], 109094522 [ITGA6], 109094576 [ITGA6], 109101506 [ITGA6], 109101517 [ITGA6]).
- 109078957 [TN]/109088009 [TN] activates the complex of itga9/109087208 [ITGA9] + itgb1a/109058165 [ITGB1]/109075519 [ITGB1].
- vcam1b/109047805 [VCAM1]/122135001 [VCAM1] activates the complex of itgb1a/109058165 [ITGB1]/109075519 [ITGB1] + itga4/109063057 [ITGA4].
- 109050309 [CDH1] group (109050309 [CDH1], 109050310 [CDH1], 109057642 [CDH1], 109063557 [CDH1], 109084527 [CDH1], 109104773 [CDH1], 109109406 [CDH1]) activates the complex of 109053128 [ITGAE]/109083886 [ITGAE] + 109063479 [ITGB7].
- 109052108 [C3] group (109052108 [C3], 109059061 [C3], 109070714 [C3], 109074247 [C3]) activates the complex of itgam.3 group (itgam.3, 109055826 [ITGAM], 109064709 [ITGAM], 109080972 [ITGAM], 109089650 [ITGAM]) + itgb2/109045415 [ITGB2]/109066440 [ITGB2].
- fga/fgb/fgg activates the complex of itgam.3 group + itgb2/109045415 [ITGB2]/109066440 [ITGB2].
- fn1a activates the complex of 109069854 [ITGA8] + itgb1a/109058165 [ITGB1]/109075519 [ITGB1].
- 109078957 [TN]/109088009 [TN] activates the complex of 109069854 [ITGA8] + itgb1a/109058165 [ITGB1]/109075519 [ITGB1].
- 109050884 [FBN1]/109065748 [FBN1] activates the complex of itgb1a/109058165 [ITGB1]/109075519 [ITGB1] + 109048350 [ITGA5]/109065256 [ITGA5].
- thbs3a group activates the complex of itgb1a/109058165 [ITGB1]/109075519 [ITGB1] + 109048350 [ITGA5]/109065256 [ITGA5].
- fn1a activates the complex of 109076847 [ITGAV] + itgb3b group (itgb3b, 109054657 [ITGB3], 109099440 [ITGB3], 109113681 [ITGB3]).
- vwf activates the complex of 109076847 [ITGAV] + itgb3b group.
- col1a1a group activates the complex of itga10/109105374 [ITGA10] + itgb1a/109058165 [ITGB1]/109075519 [ITGB1].
- col1a1a group activates itgb1a/109058165 [ITGB1]/109075519 [ITGB1].
- lamb4 group activates the complex of itgb1a/109058165 [ITGB1]/109075519 [ITGB1] + itga7.
- lamb4 group activates the complex of itga6a group + itgb4/109059019 [ITGB4]/109085651 [ITGB4].
- fn1a activates the complex of itga4/109063057 [ITGA4] + 109063479 [ITGB7].
- fn1a activates the complex of itgb1a/109058165 [ITGB1]/109075519 [ITGB1] + itga4/109063057 [ITGA4].
- thbs3a group activates the complex of itgb1a/109058165 [ITGB1]/109075519 [ITGB1] + itga4/109063057 [ITGA4].
- vcam1b/109047805 [VCAM1]/122135001 [VCAM1] activates the complex of itga4/109063057 [ITGA4] + 109063479 [ITGB7].
- 109052108 [C3] group activates itgb2/109045415 [ITGB2]/109066440 [ITGB2].
- fga/fgb/fgg activates itgb2/109045415 [ITGB2]/109066440 [ITGB2].
- vcam1b/109047805 [VCAM1]/122135001 [VCAM1] activates itgb2/109045415 [ITGB2]/109066440 [ITGB2].
- fga/fgb/fgg activates itgb2/109045415 [ITGB2]/109066440 [ITGB2].
- The complex of npnta/109110479 [NPNT] + 109064837 [FREM1_2]/109093620 [FREM1_2] activates the complex of 109069854 [ITGA8] + itgb1a/109058165 [ITGB1]/109075519 [ITGB1].
- fn1a activates the complex of itga2b + itgb3b group.
- vwf activates the complex of itga2b + itgb3b group.
- thbs3a group activates the complex of itga2b + itgb3b group.
- fga/fgb/fgg activates the complex of itga2b + itgb3b group.
- thbs3a group activates the complex of 109076847 [ITGAV] + itgb3b group.
- fga/fgb/fgg activates the complex of 109076847 [ITGAV] + itgb3b group.
- tgfb1b group (tgfb1b, 109055145 [TGFB1], 109103035 [TGFB1], 109103040 [TGFB1]) activates the complex of 109076847 [ITGAV] + itgb5/109096544 [ITGB5].
- fn1a activates itgb2/109045415 [ITGB2]/109066440 [ITGB2].
- fn1a activates the complex of itgb6/109070878 [ITGB6] + 109076847 [ITGAV].
- 109078957 [TN]/109088009 [TN] activates the complex of itgb6/109070878 [ITGB6] + 109076847 [ITGAV].
- fn1a activates the complex of itgb8/109058366 [ITGB8] + 109076847 [ITGAV].
- tgfb1b group activates the complex of itgb6/109070878 [ITGB6] + 109076847 [ITGAV].
- tgfb1b group activates the complex of itgb8/109058366 [ITGB8] + 109076847 [ITGAV].
- chad group (chad, col1a1a, col1a1b, rfng, col1a2, col2a1a, col9a1c, thbs3a, thbs3b, fga, fgb, fgg, lamb4, fn1a, npnta, lama2, lamb1a, lamb1b, lamb2, lamb2l, lamb3, lamc2, reln, tgfb1b, vcam1b, vwf, 109065903 [LAMC3], 109099443 [CHAD], 109053879 [COL1A], 109063376 [COL1A], 109112418 [COL2A], 109071450 [COL4A], 109103567 [COL4A], 109105449 [COL6A], 109045955 [THBS2S], 109052908 [THBS2S], 109053455 [THBS2S], 109063977 [THBS2S], 109068626 [THBS2S], 109070866 [THBS2S], 109072127 [THBS2S], 109078821 [THBS2S], 109078823 [THBS2S], 109095799 [THBS2S], 109099274 [THBS2S], 109099283 [THBS2S], 109064837 [FREM1_2], 109093620 [FREM1_2], 109050884 [FBN1], 109065748 [FBN1], 109110479 [NPNT], 109058228 [LAMA1_2], 109078957 [TN], 109088009 [TN], 109055665 [LAMB1], 109069100 [LAMB1], 109064189 [LAMB2], 109066020 [LAMB2], 109046865 [LAMB3], 109107932 [LAMC2], 109099310 [RELN], 109055145 [TGFB1], 109103035 [TGFB1], 109103040 [TGFB1], 109044909 [THBS1], 109108576 [THBS1], 109108577 [THBS1], 109113549 [THBS1], 109052108 [C3], 109059061 [C3], 109070714 [C3], 109074247 [C3], 109047805 [VCAM1], 122135001 [VCAM1], 109050309 [CDH1], 109050310 [CDH1], 109057642 [CDH1], 109063557 [CDH1], 109084527 [CDH1], 109104773 [CDH1], 109109406 [CDH1]) activates the complex of itgb1a group (itgb1a, itgb2, itgb3b, itgb4, itgb5, itgb6, itgb8, 109058165 [ITGB1], 109075519 [ITGB1], 109045415 [ITGB2], 109066440 [ITGB2], 109054657 [ITGB3], 109099440 [ITGB3], 109113681 [ITGB3], 109059019 [ITGB4], 109085651 [ITGB4], 109096544 [ITGB5], 109070878 [ITGB6], 109063479 [ITGB7], 109058366 [ITGB8]) + itga1 group (itga6a, itga1, itga2.2, itga2b, itga3b, itga4, itga7, itga9, itgam.3, itga10, 109090549 [ITGA6], 109094522 [ITGA6], 109094576 [ITGA6], 109101506 [ITGA6], 109101517 [ITGA6], 109094053 [ITGA1], 109070515 [ITGA2], 109087045 [ITGA2], 109111166 [ITGA2], 109045412 [ITGA3], 109053172 [ITGA3], 109099166 [ITGA3], 109063057 [ITGA4], 109048350 [ITGA5], 109065256 [ITGA5], 109087208 [ITGA9], 109053128 [ITGAE], 109083886 [ITGAE], 109080644 [ITGAL], 109082665 [ITGAL], 109107520 [ITGAL], 109055826 [ITGAM], 109064709 [ITGAM], 109080972 [ITGAM], 109089650 [ITGAM], 109076847 [ITGAV], 109105374 [ITGA10], 109069854 [ITGA8]).
- The complex of itgb1a group + itga1 group activates 109084454 [FLNA], tln2a, vclb/109091936 [VCL]/109100653 [VCL], pxna/109095202 [PXN], actn4 group (actn4, 109092183 [ACTN1_4], 109100417 [ACTN1_4], 109104020 [ACTN1_4]), fermt2 group (fermt2, fermt1, fermt3a, 109107559 [FERMT2], 109085881 [FERMT1], 109101555 [FERMT3], 109102502 [FERMT3]), the complex of lims1 group (lims1, lims2, 109054541 [LIMS1_2], 122138404 [LIMS1_2]) + ilk/109103344 [ILK], ptk2aa/109092806 [PTK2]/109092941 [PTK2] and src.
- pxna/109095202 [PXN] activates actb1 group (actb1, actb2, 109051881 [ACTB_G1], 109056718 [ACTB_G1]).
- vclb/109091936 [VCL]/109100653 [VCL] activates actb1 group.
- tln2a activates actb1 group.
- 109084454 [FLNA] activates actb1 group.
- The complex of lims1 group + ilk/109103344 [ILK] activates actb1 group and arhgef6/109049091 [ARHGEF6].
- arhgef6/109049091 [ARHGEF6] activates rac2 group (rac2, rac3b, 109053980 [RAC1], 109060494 [RAC1], 109078082 [RAC1], 109091836 [RAC1], 109105108 [RAC1], 109107281 [RAC2], 109045321 [RAC3], 109050003 [RAC3], 109099543 [RAC3]) and cdc42l2 group (cdc42l2, cdc42, cdc42l, 109048662 [CDC42], 109051932 [CDC42], 109104877 [CDC42], 109105325 [CDC42]).
- cdc42l2 group indirectly activates actb1 group.
- rac2 group indirectly activates actb1 group.
- actn4 group activates actb1 group.
- src activates pik3r3b group (pik3r3b, pik3r1, pik3r2, pik3cb, pik3cd, 109087913 [PIK3R1_2_3], 109090177 [PIK3R1_2_3], 109098472 [PIK3R1_2_3], 109099597 [PIK3R1_2_3], zgc:158659, 109050783 [PIK3CA_B_D], 109065668 [PIK3CA_B_D], 109075268 [PIK3CA_B_D], 109098872 [PIK3CA_B_D], 109103345 [PIK3CA_B_D]).
- pik3r3b group indirectly activates akt2 group (akt2, akt3a, akt2l, 109058889 [AKT], 109059197 [AKT], 109064384 [AKT], 109066531 [AKT], 109073518 [AKT], 109087888 [AKT], 109100905 [AKT], 109106773 [AKT], 109107413 [AKT]).
- akt2 group activates 109052678 [MTOR]/109094977 [MTOR] by phosphorylation.
- ptk2aa/109092806 [PTK2]/109092941 [PTK2] activates pik3r3b group.
- ilk/109103344 [ILK] inhibits gsk3ba/gsk3bb/109096584 [GSK3B] by phosphorylation.
- ilk/109103344 [ILK] activates akt2 group by phosphorylation.
- gsk3ba/gsk3bb/109096584 [GSK3B] inhibits ctnnb1 group (ctnnb1, 109046849 [CTNNB1], 109052384 [CTNNB1], 109082426 [CTNNB1]) by phosphorylation.
- ctnnb1 group indirectly activates ccndx group (ccndx, ccnd2a, ccnd2b, ccnd3, 109093191 [CCND1], 122133950 [CCND1], 109049498 [CCND2], 122133881 [CCND2]).
- egf group (egf, hgfb, igf1, pdgfbb, pdgfab, pgfb, pgfa, pdgfc, vegfab, vegfaa, 109056593 [VEGFC_D], 109061547 [VEGFC_D], 109090031 [VEGFC_D], 109071169 [HGF], 109081813 [HGF], 109108309 [HGF], 109063573 [IGF1], 109068761 [IGF1], 109077408 [IGF1], 109046752 [PDGFA], 109046975 [PDGFA], 109078395 [PDGFA], 109067892 [PDGFB], 109100549 [PDGFB], 109108119 [PGF], 109087122 [PDGFC_D], 122139891 [PDGFC_D], 122147526 [PDGFC_D], 109079204 [VEGFA], 109105815 [VEGFA], 122134682 [VEGFA]) activates flt1 group (flt1, flt4, kdr, pdgfra, 109046603 [EGFR], 109050338 [EGFR], 109079006 [EGFR], 109095046 [EGFR], 109066314 [ERBB2], 109102100 [ERBB2], 109099628 [FLT1], 109110929 [FLT1], 109113326 [FLT1], 109113834 [FLT1], 109102888 [FLT4], 109059319 [IGF1R], 109079742 [IGF1R], 109095255 [IGF1R], 109104460 [IGF1R], 109105001 [IGF1R], 109058092 [KDR], 109065121 [MET], 109065147 [MET], 109112741 [PDGFRA], 109046273 [PDGFRB], 109046274 [PDGFRB]).

Genes:
- zgc:158659 (109048493): phosphatidylinositol 4,5-bisphosphate 3-kinase catalytic subunit alpha isoform [K00922; EC 2.7.1.153]
- 109050783: LOW QUALITY PROTEIN: phosphatidylinositol 4,5-bisphosphate 3-kinase catalytic subunit alpha isoform-like [K00922; EC 2.7.1.153]
- 109065668: phosphatidylinositol 4,5-bisphosphate 3-kinase catalytic subunit delta isoform-like [K00922; EC 2.7.1.153]
- pik3cb (109065794): phosphatidylinositol 4,5-bisphosphate 3-kinase catalytic subunit beta isoform isoform X1 [K00922; EC 2.7.1.153]
- 109075268: phosphatidylinositol 4,5-bisphosphate 3-kinase catalytic subunit alpha isoform-like [K00922; EC 2.7.1.153]
- pik3cd (109085204): phosphatidylinositol 4,5-bisphosphate 3-kinase catalytic subunit delta isoform-like [K00922; EC 2.7.1.153]
- 109098872: LOW QUALITY PROTEIN: phosphatidylinositol 4,5-bisphosphate 3-kinase catalytic subunit alpha isoform-like [K00922; EC 2.7.1.153]
- 109103345: phosphatidylinositol 4,5-bisphosphate 3-kinase catalytic subunit beta isoform-like [K00922; EC 2.7.1.153]
- 109046849: catenin beta 1 [K02105]
- 109052384: catenin beta 1 [K02105]
- ctnnb1 (109081477): catenin beta-1 isoform X1 [K02105]
- 109082426: catenin beta 1 [K02105]
- pik3r3b (109069037): phosphatidylinositol 3-kinase regulatory subunit gamma isoform X1 [K02649]
- pik3r1 (109076137): phosphatidylinositol 3-kinase regulatory subunit alpha-like [K02649]
- 109087913: LOW QUALITY PROTEIN: phosphatidylinositol 3-kinase regulatory subunit alpha-like [K02649]
- 109090177: phosphatidylinositol 3-kinase regulatory subunit alpha-like [K02649]
- 109098472: phosphatidylinositol 3-kinase regulatory subunit gamma [K02649]
- pik3r2 (109099098): LOW QUALITY PROTEIN: phosphatidylinositol 3-kinase regulatory subunit beta-like [K02649]
- 109099597: phosphatidylinositol 3-kinase regulatory subunit gamma-like [K02649]
- gsk3ba (109054841): glycogen synthase kinase-3 beta isoform X1 [K03083; EC 2.7.11.26]
- 109096584: LOW QUALITY PROTEIN: glycogen synthase kinase-3 beta-like [K03083; EC 2.7.11.26]
- gsk3bb (109106343): glycogen synthase kinase 3 beta, genome duplicate b [K03083; EC 2.7.11.26]
- vwf (109110555): von Willebrand factor [K03900]
- fga (109078635): fibrinogen alpha chain [K03903]
- fgb (109078427): fibrinogen beta chain [K03904]
- fgg (109053611): fibrinogen gamma chain [K03905]
- 109052108: complement C3-like [K03990]
- 109059061: complement C3-like isoform X1 [K03990]
- 109070714: LOW QUALITY PROTEIN: complement C3-like [K03990]
- 109074247: complement C3-like [K03990]
- egf (109088262): LOW QUALITY PROTEIN: pro-epidermal growth factor [K04357]
- 109046752: platelet-derived growth factor subunit A [K04359]
- 109046975: platelet-derived growth factor subunit A [K04359]
- pdgfbb (109060204): uncharacterized protein pdgfbb [K04359]
- pdgfab (109077293): platelet-derived growth factor alpha polypeptide b isoform X1 [K04359]
- 109078395: platelet-derived growth factor subunit A [K04359]
- 109046603: epidermal growth factor receptor-like [K04361; EC 2.7.10.1]
- 109050338: LOW QUALITY PROTEIN: epidermal growth factor receptor-like [K04361; EC 2.7.10.1]
- 109079006: LOW QUALITY PROTEIN: epidermal growth factor receptor-like [K04361; EC 2.7.10.1]
- 109095046: LOW QUALITY PROTEIN: epidermal growth factor receptor-like [K04361; EC 2.7.10.1]
- 109112741: LOW QUALITY PROTEIN: platelet-derived growth factor receptor alpha-like [K04363; EC 2.7.10.1]
- pdgfra (109113014): platelet-derived growth factor receptor alpha [K04363; EC 2.7.10.1]
- 109053980: ras-related C3 botulinum toxin substrate 1-like isoform X1 [K04392]
- 109060494: ras-related C3 botulinum toxin substrate 1-like [K04392]
- 109078082: ras-related C3 botulinum toxin substrate 1 [K04392]
- 109091836: ras-related C3 botulinum toxin substrate 1-like [K04392]
- 109105108: ras-related C3 botulinum toxin substrate 1-like [K04392]
- 109048662: cell division control protein 42 homolog isoform X1 [K04393]
- cdc42l2 (109049051): cell division control protein 42 homolog isoform X2 [K04393]
- 109051932: cell division control protein 42 homolog isoform X1 [K04393]
- cdc42 (109051935): cell division control protein 42 homolog isoform X1 [K04393]
- cdc42l (109104876): cell division cycle 42, like [K04393]
- 109104877: cell division control protein 42 homolog [K04393]
- 109105325: cell division control protein 42 homolog [K04393]
- 109084454: filamin-A [K04437]
- 109058889: RAC-alpha serine/threonine-protein kinase-like [K04456; EC 2.7.11.1]
- 109059197: RAC-alpha serine/threonine-protein kinase [K04456; EC 2.7.11.1]
- 109064384: RAC-gamma serine/threonine-protein kinase-like [K04456; EC 2.7.11.1]
- 109066531: RAC-gamma serine/threonine-protein kinase-like [K04456; EC 2.7.11.1]
- 109073518: RAC-beta serine/threonine-protein kinase-like [K04456; EC 2.7.11.1]
- akt2 (109085548): RAC-beta serine/threonine-protein kinase [K04456; EC 2.7.11.1]
- 109087888: LOW QUALITY PROTEIN: RAC-beta serine/threonine-protein kinase-like [K04456; EC 2.7.11.1]
- akt3a (109099970): RAC-gamma serine/threonine-protein kinase isoform X1 [K04456; EC 2.7.11.1]
- 109100905: RAC-gamma serine/threonine-protein kinase-like [K04456; EC 2.7.11.1]
- akt2l (109104191): v-akt murine thymoma viral oncogene homolog 2, like [K04456; EC 2.7.11.1]
- 109106773: RAC-alpha serine/threonine-protein kinase-like [K04456; EC 2.7.11.1]
- 109107413: RAC-alpha serine/threonine-protein kinase-like [K04456; EC 2.7.11.1]
- 109093191: G1/S-specific cyclin-D1 [K04503]
- 122133950: G1/S-specific cyclin-D1 [K04503]
- 109045955: LOW QUALITY PROTEIN: thrombospondin-4-B-like [K04659]
- 109052908: LOW QUALITY PROTEIN: thrombospondin-2-like [K04659]
- thbs3a (109053451): LOW QUALITY PROTEIN: thrombospondin-3a-like [K04659]
- 109053455: thrombospondin-3a-like [K04659]
- 109063977: thrombospondin-4-like [K04659]
- 109068626: LOW QUALITY PROTEIN: thrombospondin-3b-like [K04659]
- 109070866: cartilage oligomeric matrix protein-like [K04659]
- thbs3b (109071987): thrombospondin-3a-like [K04659]
- 109072127: LOW QUALITY PROTEIN: thrombospondin-4-B-like [K04659]
- 109078821: thrombospondin-4-B-like [K04659]
- 109078823: thrombospondin-4-B-like [K04659]
- 109095799: thrombospondin-2-like [K04659]
- 109099274: LOW QUALITY PROTEIN: thrombospondin-2-like [K04659]
- 109099283: thrombospondin-2-like [K04659]
- 109066314: LOW QUALITY PROTEIN: receptor tyrosine-protein kinase erbB-2-like [K05083; EC 2.7.10.1]
- 109102100: receptor tyrosine-protein kinase erbB-2-like [K05083; EC 2.7.10.1]
- 109059319: insulin-like growth factor 1 receptor [K05087; EC 2.7.10.1]
- 109079742: insulin-like growth factor 1 receptor [K05087; EC 2.7.10.1]
- 109095255: insulin-like growth factor 1 receptor isoform X1 [K05087; EC 2.7.10.1]
- 109104460: insulin-like growth factor 1 receptor isoform X1 [K05087; EC 2.7.10.1]
- 109105001: LOW QUALITY PROTEIN: insulin-like growth factor 1 receptor [K05087; EC 2.7.10.1]
- 109046273: platelet-derived growth factor receptor beta-like [K05089; EC 2.7.10.1]
- 109046274: LOW QUALITY PROTEIN: platelet-derived growth factor receptor beta-like [K05089; EC 2.7.10.1]
- flt1 (109069463): vascular endothelial growth factor receptor 1 [K05096; EC 2.7.10.1]
- 109099628: vascular endothelial growth factor receptor 1-like isoform X1 [K05096; EC 2.7.10.1]
- 109110929: LOW QUALITY PROTEIN: vascular endothelial growth factor receptor kdr-like [K05096; EC 2.7.10.1]
- 109113326: LOW QUALITY PROTEIN: vascular endothelial growth factor receptor kdr-like [K05096; EC 2.7.10.1]
- 109113834: vascular endothelial growth factor receptor kdr-like [K05096; EC 2.7.10.1]
- flt4 (109063756): LOW QUALITY PROTEIN: vascular endothelial growth factor receptor 3-like [K05097; EC 2.7.10.1]
- 109102888: LOW QUALITY PROTEIN: vascular endothelial growth factor receptor 3-like [K05097; EC 2.7.10.1]
- 109058092: LOW QUALITY PROTEIN: vascular endothelial growth factor receptor 2-like [K05098; EC 2.7.10.1]
- kdr (109066966): vascular endothelial growth factor receptor 2-like [K05098; EC 2.7.10.1]
- 109065121: LOW QUALITY PROTEIN: hepatocyte growth factor receptor-like [K05099; EC 2.7.10.1]
- 109065147: hepatocyte growth factor receptor-like isoform X1 [K05099; EC 2.7.10.1]
- vegfab (109065938): vascular endothelial growth factor Ab isoform X1 [K05448]
- 109079204: vascular endothelial growth factor A [K05448]
- vegfaa (109082808): vascular endothelial growth factor A-A isoform X1 [K05448]
- 109105815: vascular endothelial growth factor A [K05448]
- 122134682: vascular endothelial growth factor A [K05448]
- 109056593: vascular endothelial growth factor C/D [K05449]
- 109061547: vascular endothelial growth factor C/D [K05449]
- 109090031: vascular endothelial growth factor C/D [K05449]
- 109087122: platelet derived growth factor C/D [K05450]
- pdgfc (109102734): platelet-derived growth factor C isoform X1 [K05450]
- 122139891: platelet derived growth factor C/D [K05450]
- 122147526: platelet derived growth factor C/D [K05450]
- 109063573: insulin-like growth factor 1 [K05459]
- 109068761: insulin-like growth factor 1 [K05459]
- igf1 (109077376): insulin-like growth factor I, adult form isoform X1 [K05459]
- 109077408: insulin-like growth factor 1 [K05459]
- 109071169: hepatocyte growth factor [K05460]
- 109081813: hepatocyte growth factor [K05460]
- 109108309: hepatocyte growth factor [K05460]
- hgfb (109108837): hepatocyte growth factor [K05460]
- 109055665: laminin, beta 1 [K05636]
- lamb1a (109055667): laminin, beta 1 [K05636]
- lamb1b (109069090): laminin, beta 1 [K05636]
- 109069100: laminin, beta 1 [K05636]
- lama2 (109058224): LOW QUALITY PROTEIN: laminin subunit alpha-2-like [K05637]
- 109058228: LOW QUALITY PROTEIN: laminin subunit alpha-2-like [K05637]
- 109050309: B-cadherin-like isoform X1 [K05689]
- 109050310: B-cadherin-like isoform X1 [K05689]
- 109057642: B-cadherin-like [K05689]
- 109063557: B-cadherin-like [K05689]
- 109084527: cadherin-4-like [K05689]
- 109104773: B-cadherin-like [K05689]
- 109109406: B-cadherin-like [K05689]
- 109051881: actin, cytoplasmic 1 [K05692]
- 109056718: actin, cytoplasmic 1 [K05692]
- actb1 (109073280): actin, cytoplasmic 1 [K05692]
- actb2 (109092410): actin, cytoplasmic 1-like [K05692]
- 109092183: alpha-actinin-1 isoform X1 [K05699]
- 109100417: alpha-actinin-1-like isoform X1 [K05699]
- actn4 (109103447): alpha-actinin-4 isoform X1 [K05699]
- 109104020: alpha-actinin-4 isoform X1 [K05699]
- 109091936: vinculin [K05700]
- 109100653: vinculin [K05700]
- vclb (109110565): vinculin b isoform X1 [K05700]
- src (109057740): proto-oncogene tyrosine-protein kinase Src-like [K05704; EC 2.7.10.2]
- src (109108242): proto-oncogene tyrosine-protein kinase Src isoform X1 [K05704; EC 2.7.10.2]
- fn1a (109070067): LOW QUALITY PROTEIN: fibronectin-like [K05717]
- 109080644: LOW QUALITY PROTEIN: integrin alpha-L-like [K05718]
- 109082665: integrin alpha-L-like [K05718]
- 109107520: integrin alpha-L-like [K05718]
- 109058165: integrin beta-1-like isoform X1 [K05719]
- 109075519: LOW QUALITY PROTEIN: integrin beta-1-like [K05719]
- itgb1a (109092238): integrin beta-1a isoform X1 [K05719]
- ptk2aa (109058674): LOW QUALITY PROTEIN: focal adhesion kinase 1-like [K05725; EC 2.7.10.2]
- 109092806: LOW QUALITY PROTEIN: focal adhesion kinase 1-like [K05725; EC 2.7.10.2]
- 109092941: LOW QUALITY PROTEIN: focal adhesion kinase 1-like [K05725; EC 2.7.10.2]
- arhgef6 (109049089): rho guanine nucleotide exchange factor 6-like isoform X1 [K05729]
- 109049091: rho guanine nucleotide exchange factor 6-like isoform X1 [K05729]
- 109095202: paxillin-like [K05760]
- pxna (109095994): paxillin-like [K05760]
- 109053879: collagen type I alpha [K06236]
- 109063376: collagen type I alpha [K06236]
- col1a1a (109092016): collagen type I alpha [K06236]
- col1a1b (109099110): collagen type I alpha [K06236]
- rfng (109099366): LOW QUALITY PROTEIN: beta-1,3-N-acetylglucosaminyltransferase radical fringe [K06236]
- col1a2 (109112311): collagen type I alpha [K06236]
- 109071450: collagen alpha-6(IV) chain-like isoform X1 [K06237]
- 109103567: LOW QUALITY PROTEIN: collagen alpha-1(IV) chain-like [K06237]
- 109105449: LOW QUALITY PROTEIN: collagen alpha-4(VI) chain-like [K06238]
- 109064189: laminin, beta 2 [K06243]
- lamb2 (109064223): laminin, beta 2 [K06243]
- 109066020: laminin, beta 2 [K06243]
- lamb2l (109098765): laminin, beta 2 [K06243]
- 109046865: laminin, beta 3 [K06244]
- lamb3 (109096856): laminin, beta 3 [K06244]
- lamb4 (109055666): laminin, beta 4 [K06245]
- 109107932: laminin, gamma 2 [K06246]
- lamc2 (109108371): laminin, gamma 2 [K06246]
- 109065903: laminin subunit gamma-3-like [K06247]
- 109099443: chondroadherin [K06248]
- chad (109100180): chondroadherin [K06248]
- reln (109099307): reelin [K06249; EC 3.4.21.-]
- 109099310: reelin [K06249; EC 3.4.21.-]
- 109078957: tenascin-R-like isoform X1 [K06252]
- 109088009: tenascin-like [K06252]
- tln2a (109049795): talin-2a isoform X1 [K06271]
- ilk (109073624): integrin-linked protein kinase [K06272; EC 2.7.11.1]
- 109103344: integrin-linked protein kinase-like [K06272; EC 2.7.11.1]
- 109055826: integrin alpha-X-like [K06461]
- 109064709: integrin alpha-M-like [K06461]
- itgam.3 (109068249): integrin alpha-X-like [K06461]
- 109080972: integrin alpha-X-like [K06461]
- 109089650: integrin alpha-X-like [K06461]
- 109045415: integrin beta-2-like [K06464]
- itgb2 (109053033): LOW QUALITY PROTEIN: integrin beta-2-like [K06464]
- 109066440: integrin beta-2-like [K06464]
- itga2b (109057151): LOW QUALITY PROTEIN: integrin alpha-IIb-like [K06476]
- itga1 (109087046): LOW QUALITY PROTEIN: integrin alpha-1 [K06480]
- 109094053: integrin alpha-1-like [K06480]
- 109070515: integrin alpha-2-like [K06481]
- itga2.2 (109072349): integrin alpha-2 [K06481]
- 109087045: LOW QUALITY PROTEIN: integrin alpha-2-like [K06481]
- 109111166: integrin alpha-2 isoform X1 [K06481]
- 109045412: integrin alpha-3-like [K06482]
- 109053172: integrin alpha-3-like isoform X1 [K06482]
- itga3b (109082501): integrin alpha-3-like isoform X1 [K06482]
- 109099166: integrin alpha-3-like [K06482]
- 109063057: integrin alpha-4-like isoform X1 [K06483]
- itga4 (109096075): integrin alpha-4 [K06483]
- 109048350: integrin alpha-5-like [K06484]
- 109065256: LOW QUALITY PROTEIN: integrin alpha-5-like [K06484]
- itga6a (109054547): integrin alpha-6 isoform X1 [K06485]
- 109090549: integrin alpha-6-like isoform X1 [K06485]
- 109094522: integrin alpha-6-like isoform X1 [K06485]
- 109094576: integrin alpha-6-like isoform X1 [K06485]
- 109101506: integrin alpha-6-like [K06485]
- 109101517: integrin alpha-6-like isoform X1 [K06485]
- 109076847: LOW QUALITY PROTEIN: integrin alpha-V-like [K06487]
- 109054657: integrin beta-3-like [K06493]
- 109099440: integrin beta-3-like isoform X1 [K06493]
- itgb3b (109100178): integrin beta-3-like [K06493]
- 109113681: integrin beta-3-like [K06493]
- 109053128: integrin alpha-E-like [K06524]
- 109083886: integrin alpha-E-like [K06524]
- 109059019: integrin beta-4-like isoform X1 [K06525]
- 109085651: LOW QUALITY PROTEIN: integrin beta-4-like [K06525]
- itgb4 (109099241): integrin beta-4 isoform X1 [K06525]
- vcam1b (109047804): vascular cell adhesion protein 1-like [K06527]
- 109047805: LOW QUALITY PROTEIN: vascular cell adhesion protein 1-like [K06527]
- 122135001: vascular cell adhesion protein 1-like [K06527]
- itga7 (109081657): integrin alpha 7 [K06583]
- 109069854: integrin alpha-8-like [K06584]
- itga9 (109072990): integrin alpha 9 [K06585]
- 109087208: integrin alpha 9 [K06585]
- 109105374: integrin alpha 10 [K06586]
- itga10 (109106447): integrin alpha 10 [K06586]
- 109096544: integrin beta-5-like isoform X1 [K06588]
- itgb5 (109096763): LOW QUALITY PROTEIN: integrin beta-5-like [K06588]
- itgb6 (109070870): integrin beta 6 [K06589]
- 109070878: integrin beta 6 [K06589]
- 109063479: integrin beta-7-like [K06590]
- itgb8 (109052735): integrin beta 8 [K06591]
- 109058366: integrin beta 8 [K06591]
- npnta (109086763): nephronectin [K06824]
- 109110479: nephronectin [K06824]
- 109050884: fibrillin 1 [K06825]
- 109065748: fibrillin 1 [K06825]
- 109052678: serine/threonine-protein kinase mTOR [K07203; EC 2.7.11.1]
- 109094977: LOW QUALITY PROTEIN: serine\/threonine-protein kinase mTOR [K07203; EC 2.7.11.1]
- rac2 (109057594): ras-related C3 botulinum toxin substrate 2 [K07860]
- 109107281: ras-related C3 botulinum toxin substrate 2 [K07860]
- 109045321: ras-related C3 botulinum toxin substrate 3-like [K07861]
- 109050003: ras-related C3 botulinum toxin substrate 3 [K07861]
- rac3b (109099370): ras-related C3 botulinum toxin substrate 3b [K07861]
- 109099543: ras-related C3 botulinum toxin substrate 3-like [K07861]
- col9a1c (109046848): collagen alpha-1(IX) chain-like [K08131]
- 109049498: G1/S-specific cyclin-D2 [K10151]
- ccndx (109049681): cyclin Dx [K10151]
- ccnd2a (109050655): G1/S-specific cyclin-D2 [K10151]
- ccnd2b (109075813): G1/S-specific cyclin-D2b [K10151]
- 122133881: G1/S-specific cyclin-D2 [K10151]
- ccnd3 (109088524): G1/S-specific cyclin-D3 [K10152]
- tgfb1b (109047284): transforming growth factor beta-1 proprotein [K13375]
- 109055145: transforming growth factor beta-1 [K13375]
- 109103035: transforming growth factor beta-1 [K13375]
- 109103040: transforming growth factor beta-1-like [K13375]
- 109044909: thrombospondin-1-like [K16857]
- 109108576: thrombospondin-1-like [K16857]
- 109108577: LOW QUALITY PROTEIN: thrombospondin-1-like [K16857]
- 109113549: LOW QUALITY PROTEIN: thrombospondin-1-like [K16857]
- pgfb (109107093): placenta growth factor [K16859]
- 109108119: placenta growth factor [K16859]
- pgfa (109108143): snake venom vascular endothelial growth factor toxin ICPP isoform X1 [K16859]
- fermt1 (109074262): fermitin family homolog 1 [K17082]
- 109085881: fermitin family homolog 1-like [K17082]
- fermt2 (109073123): fermitin family homolog 2 isoform X1 [K17083]
- fermt2 (109087523): fermitin family homolog 2-like isoform X1 [K17083]
- 109107559: fermitin family homolog 2-like [K17083]
- fermt3a (109053493): kindlin 3 [K17084]
- 109101555: fermitin family homolog 3-like isoform X1 [K17084]
- 109102502: LOW QUALITY PROTEIN: fermitin family homolog 3-like [K17084]
- 109067892: platelet-derived growth factor subunit B [K17386]
- 109100549: platelet-derived growth factor subunit B [K17386]
- col2a1a (109058461): collagen type II alpha [K19719]
- 109112418: collagen type II alpha [K19719]
- 109054541: LOW QUALITY PROTEIN: LIM and senescent cell antigen-like-containing domain protein 1 [K23354]
- lims1 (109056529): LIM and senescent cell antigen-like-containing domain protein 1 [K23354]
- lims2 (109096509): LIM and senescent cell antigen-like-containing domain protein 1 [K23354]
- 122138404: LIM and senescent cell antigen-like-containing domain protein 1/2 [K23354]
- 109064837: FRAS1-related extracellular matrix protein 1-like [K23380]
- 109093620: FRAS1-related extracellular matrix protein 2-like [K23380]
